One subsystem of EMBL GEMs Mycoplasma bovis PG45, a genome-scale metabolic model of Mycoplasma bovis PG45: 59 reactions and 18 genes.
The model file names no subsystems; reactions are grouped by the subsystem or pathway that their identifiers have in BiGG, VMH, KEGG or MetaCyc, so a group may be only a fragment of its pathway.

- AMP + ATP <=> 2 ADP in the cytosol. Adenylate kinase (EC 2.7.4.3), encoded by MBOVPG45_RS01435.
- AMP + GTP <=> ADP + GDP in the cytosol. Adentylate kinase (GTP) (EC 2.7.4.4), encoded by MBOVPG45_RS01435.
- AMP + ITP <=> ADP + IDP in the cytosol. Adentylate kinase (ITP), encoded by MBOVPG45_RS01435.
- CMP + H2O => Cytosine + Alpha-D-Ribose 5-phosphate in the cytosol. CMP nucleosidase (EC 3.2.2.10), no gene assigned.
- ATP + CMP <=> ADP + CDP in the cytosol. Cytidylate kinase (CMP) (EC 2.7.4.25), encoded by cmk or pyrH.
- CDP + Reduced thioredoxin => DCDP + H2O + Oxidized thioredoxin in the cytosol. Ribonucleoside-diphosphate reductase (CDP) (EC 1.17.4.1), encoded by MBOVPG45_RS04260.
- ATP + DCMP <=> ADP + DCDP in the cytosol. Cytidylate kinase (dCMP) (EC 2.7.4.25), encoded by cmk or pyrH.
- ATP + DCDP <=> ADP + DCTP in the cytosol. Nucleoside-diphosphate kinase (ATP:dCDP) (EC 2.7.4.6), no gene assigned.
- ATP + DAMP <=> ADP + DADP in the cytosol. Deoxyadenylate kinase (EC 2.7.4.3), encoded by MBOVPG45_RS01435.
- ATP + DGMP <=> ADP + DGDP in the cytosol. Deoxyguanylate kinase (dGMP:ATP) (EC 2.7.4.8), encoded by gmk.
- ATP + DGDP <=> ADP + DGTP in the cytosol. Nucleoside-diphosphate kinase (ATP:dGDP) (EC 2.7.4.6), no gene assigned.
- GTP + H+ + H2O => Ammonium + XTP in the cytosol. GTP amine hydrolysis (spontaneous), spontaneous (no gene).
- H2O + XTP => H+ + Diphosphate + Xanthosine 5'-phosphate in the cytosol. Nucleoside triphosphate pyrophosphorylase (xtp) (EC 3.6.1.66), no gene assigned.
- H2O + Xanthosine 5'-phosphate => Phosphate + Xanthosine in the cytosol. 5'-nucleotidase (XMP) (EC 3.1.3.5), encoded by MBOVPG45_RS03400.
- Phosphate + Xanthosine <=> Alpha-D-Ribose 1-phosphate + Xanthine in the cytosol. Purine-nucleoside phosphorylase (Xanthosine) (EC 2.4.2.1), encoded by deoD.
- Adenosine + Phosphate <=> Adenine + Alpha-D-Ribose 1-phosphate in the cytosol. Purine-nucleoside phosphorylase (Adenosine) (EC 2.4.2.1), encoded by deoD.
- Adenine + 5-Phospho-alpha-D-ribose 1-diphosphate => AMP + Diphosphate in the cytosol. Adenine phosphoribosyltransferase (EC 2.4.2.8), encoded by MBOVPG45_RS03945.
- Deoxyadenosine + Phosphate <=> 2-Deoxy-D-ribose 1-phosphate + Adenine in the cytosol. Purine-nucleoside phosphorylase (Deoxyadenosine) (EC 2.4.2.1), encoded by deoD.
- Deoxyuridine + Phosphate <=> 2-Deoxy-D-ribose 1-phosphate + Uracil in the cytosol. Deoxyuridine phosphorylase (EC 2.4.2.4), encoded by MBOVPG45_RS01505 or deoD.
- Deoxyguanosine + Phosphate <=> 2-Deoxy-D-ribose 1-phosphate + Guanine in the cytosol. Purine-nucleoside phosphorylase (Deoxyguanosine) (EC 2.4.2.4), encoded by deoD.
- Deoxyinosine + Phosphate <=> 2-Deoxy-D-ribose 1-phosphate + Hypoxanthine in the cytosol. Purine-nucleoside phosphorylase (Deoxyinosine) (EC 2.4.2.4), encoded by deoD.
- Phosphate + Thymidine <=> 2-Deoxy-D-ribose 1-phosphate + Thymine in the cytosol. Thymidine phosphorylase (EC 2.4.2.4), encoded by MBOVPG45_RS01505.
- Hypoxanthine + 5-Phospho-alpha-D-ribose 1-diphosphate => IMP + Diphosphate in the cytosol. Hypoxanthine phosphoribosyltransferase (Hypoxanthine) (EC 2.4.2.8), encoded by hpt.
- Inosine + Phosphate <=> Hypoxanthine + Alpha-D-Ribose 1-phosphate in the cytosol. Purine-nucleoside phosphorylase (Inosine) (EC 2.4.2.15), encoded by deoD.
- Guanosine + Phosphate <=> Guanine + Alpha-D-Ribose 1-phosphate in the cytosol. Purine-nucleoside phosphorylase (Guanosine) (EC 2.4.2.15), encoded by deoD.
- Guanine + 5-Phospho-alpha-D-ribose 1-diphosphate => GMP + Diphosphate in the cytosol. Guanine phosphoribosyltransferase (EC 2.4.2.8), encoded by MBOVPG45_RS03945 or hpt.
- ATP + GMP <=> ADP + GDP in the cytosol. Guanylate kinase (GMP:ATP) (EC 2.7.4.8), encoded by gmk.
- GMP + H2O => Guanosine + Phosphate in the cytosol. 5'-nucleotidase (GMP) (EC 3.1.3.5), encoded by MBOVPG45_RS03400.
- Phosphate + Uridine <=> Alpha-D-Ribose 1-phosphate + Uracil in the cytosol. Pyrimidine-nucleoside phosphorylase (uracil) (EC 2.4.2.3), encoded by MBOVPG45_RS01505.
- 5-Phospho-alpha-D-ribose 1-diphosphate + Uracil => Diphosphate + UMP in the cytosol. Uracil phosphoribosyltransferase (EC 2.4.2.9), encoded by upp.
- H2O + UMP => Phosphate + Uridine in the cytosol. 5'-nucleotidase (UMP) (EC 3.1.3.5), encoded by MBOVPG45_RS03400.
- ATP + UMP <=> ADP + UDP in the cytosol. UMP kinase (EC 2.7.4.4), encoded by cmk or pyrH.
- ATP + Inosine => ADP + H+ + IMP in the cytosol. Insosine kinase (EC 2.7.1.73), no gene assigned.
- ATP + GDP <=> ADP + GTP in the cytosol. Nucleoside-diphosphate kinase (ATP:GDP) (EC 2.7.4.6), no gene assigned.
- ATP + UDP <=> ADP + UTP in the cytosol. Nucleoside-diphosphate kinase (ATP:UDP) (EC 2.7.4.6), no gene assigned.
- ATP + H+ + Nicotinate D-ribonucleotide <=> Deamino-NAD+ + Diphosphate in the cytosol. Nicotinate-nucleotide adenylyltransferase (EC 2.7.7.18), encoded by MBOVPG45_RS00410.
- DCMP + H2O => Deoxycytidine + Phosphate in the cytosol. 5'-nucleotidase (dCMP) (EC 3.1.3.89), encoded by MBOVPG45_RS03400.
- Deoxycytidine + H+ + H2O => Deoxyuridine + Ammonium in the cytosol. Deoxycytidine deaminase (EC 3.5.4.5), encoded by cdd.
- ATP + Deoxyuridine => ADP + DUMP + H+ in the cytosol. Deoxyuridine kinase (ATP:Deoxyuridine) (EC 2.7.1.21), encoded by MBOVPG45_RS03970.
- DUMP + H2O => Deoxyuridine + Phosphate in the cytosol. 5'-nucleotidase (dUMP) (EC 3.1.3.89), encoded by MBOVPG45_RS03400.
- DUMP + 5,10-Methylenetetrahydrofolate => 7,8-Dihydrofolate + DTMP in the cytosol. Thymidylate synthase (EC 2.1.1.45), encoded by MBOVPG45_RS00040.
- ATP + DTMP <=> ADP + DTDP in the cytosol. DTMP kinase (EC 2.7.4.9), encoded by tmk.
- ATP + DTDP <=> ADP + DTTP in the cytosol. Nucleoside-diphosphate kinase (ATP:dTDP) (EC 2.7.4.6), no gene assigned.
- DTMP + H2O => Phosphate + Thymidine in the cytosol. 5'-nucleotidase (dTMP) (EC 3.1.3.89), encoded by MBOVPG45_RS03400.
- ATP + Thymidine => ADP + DTMP + H+ in the cytosol. Thymidine kinase (ATP:thymidine) (EC 2.7.1.21), encoded by MBOVPG45_RS03970.
- ATP + DUMP <=> ADP + DUDP in the cytosol. Uridylate kinase (dUMP) (EC 2.7.4.9), encoded by cmk or pyrH or tmk.
- CMP + H2O => Cytidine + Phosphate in the cytosol. 5'-nucleotidase (CMP) (EC 3.1.3.91), encoded by MBOVPG45_RS03400.
- Cytidine + H+ + H2O => Ammonium + Uridine in the cytosol. Cytidine deaminase (EC 3.5.4.5), encoded by cdd.
- DAMP + H2O => Deoxyadenosine + Phosphate in the cytosol. 5'-nucleotidase (dAMP) (EC 3.1.3.89), encoded by MBOVPG45_RS03400.
- Deoxyadenosine + H+ + H2O => Deoxyinosine + Ammonium in the cytosol. Deoxyadenosine deaminase (EC 3.5.4.4), no gene assigned.
- AMP + H2O => Adenosine + Phosphate in the cytosol. 5'-nucleotidase (AMP) (EC 3.1.3.5), encoded by MBOVPG45_RS03400.
- Adenosine + ATP => ADP + AMP + H+ in the cytosol. Adenosine kinase (EC 2.7.1.74), encoded by MBOVPG45_RS01435 or MBOVPG45_RS00105.
- DGMP + H2O => Deoxyguanosine + Phosphate in the cytosol. 5'-nucleotidase (dGMP) (EC 3.1.3.89), encoded by MBOVPG45_RS03400.
- H2O + ITP => H+ + IDP + Phosphate in the cytosol. Nucleoside-triphosphatase (ITP) (EC 3.6.1.5), encoded by rsgA.
- GTP + H2O => GDP + H+ + Phosphate in the cytosol. Nucleoside-triphosphatase (GTP) (EC 3.6.5.6), encoded by rsgA.
- CTP + H2O => CDP + H+ + Phosphate in the cytosol. Nucleoside-triphosphatase (CTP) (EC 3.6.1.5), encoded by rsgA.
- ADP + Reduced thioredoxin => DADP + H2O + Oxidized thioredoxin in the cytosol. Ribonucleoside-diphosphate reductase (ADP) (EC 1.17.4.1), encoded by MBOVPG45_RS04260.
- GDP + Reduced thioredoxin => DGDP + H2O + Oxidized thioredoxin in the cytosol. Ribonucleoside-diphosphate reductase (GDP) (EC 1.17.4.1), encoded by MBOVPG45_RS04260.
- Reduced thioredoxin + UDP => DUDP + H2O + Oxidized thioredoxin in the cytosol. Ribonucleoside-diphosphate reductase (UDP) (EC 1.17.4.1), encoded by MBOVPG45_RS04260.

Genes: MBOVPG45_RS01435, MBOVPG45_RS00105, MBOVPG45_RS03945, cdd, cmk, pyrH, gmk, tmk, MBOVPG45_RS03970, MBOVPG45_RS01505, deoD, hpt, MBOVPG45_RS00410, MBOVPG45_RS03400, rsgA, MBOVPG45_RS04260, MBOVPG45_RS00040, upp

Subsystem: Nucleotide Salvage Pathway